Polypeptide chain elongation in Leptospira idonii

Class: Protein biosynthesis. Proteins placed by automatic annotation (unreviewed entries).

Other members. Genes: efp (EHS15_07115, A0A4R9M0J1)
